# Cell cycle organisation > DNA replication > initiation > auxiliary factor (CDC45)

Organism: Setaria italica
Source: MapMan bin assignment (PLAZA 5.0)

Genes assigned to this bin (3):
- Seita.7G307400
- Seita.8G007000
- Seita.9G566300

Identifier: 13.2.2.1
Parent bin: Cell cycle organisation > DNA replication > initiation
